# Chromatin organisation > chromatin structure > DNA wrapping > histone (H3)

Organism: Triticum dicoccoides
Source: MapMan bin assignment (PLAZA 5.0)

Genes assigned to this bin (67):
- TRIDC5AG051300
- TRIDC3BG044760
- TRIDC1BG060550
- TRIDC5BG070530
- TRIDC6BG011060
- TRIDC4BG043150
- TRIDC6BG011090
- TRIDC5AG070380
- TRIDC7BG009250
- LOC119340943 (histone H3.3)
- TRIDC6BG011020
- TRIDC1BG060880
- TRIDC7AG017140
- TRIDC1BG060900
- TRIDC4AG056750
- TRIDC1AG052990
- TRIDC1BG040220
- TRIDC7BG002770
- TRIDC1AG034560
- TRIDC4AG004170
- TRIDC7AG012110
- TRIDC7AG014030
- TRIDC1BG060610
- TRIDC4AG007930
- TRIDC7BG008940
- TRIDC6AG004590
- TRIDC1BG046390
- TRIDC7BG006410
- TRIDC2BG024140
- TRIDC7BG002690
- TRIDC7BG002430
- TRIDC5BG032210
- TRIDC1AG040770
- TRIDC7AG013970
- TRIDC1BG060460
- TRIDC6AG021830
- TRIDC1AG053190
- TRIDC4AG056730
- TRIDC7AG011950
- TRIDC6BG011370
- TRIDC2BG046170
- TRIDC1AG039090
- TRIDC6AG007730
- TRIDC4BG047520
- TRIDC7AG011970
- TRIDC7AG019430
- TRIDC7BG002700
- TRIDC2AG043380
- TRIDC7AG061550
- TRIDC1AG052970
- TRIDC1BG060910
- TRIDC1AG053010
- TRIDC3AG017980
- TRIDC1BG060520
- TRIDC7BG054740
- TRIDC2AG054590
- TRIDC7BG002880
- LOC119279085 (histone H3.3-like)
- TRIDC3AG039620
- TRIDC1BG046380
- TRIDC1BG060860
- TRIDC6AG007970
- LOC119298675 (histone H3.3-like)
- TRIDC6BG027520
- TRIDC7AG014050
- TRIDC7AG012030
- TRIDC2BG049310

Identifier: 12.1.1.3
Parent bin: Chromatin organisation > chromatin structure > DNA wrapping
